Organism: Chitinophaga silvatica. Proteins placed by automatic annotation (unreviewed entries).

Sub-pathway: 7,8-diaminononanoate from 8-amino-7-oxononanoate (SAM route)
Step 1 of 1: adenosylmethionine--8-amino-7-oxononanoate transaminase (EC 2.6.1.62). Genes: bioA (DVR12_00590, A0A3E1YFZ1)
  (8S)-8-amino-7-oxononanoate + S-adenosyl-L-methionine = S-adenosyl-4-methylsulfanyl-2-oxobutanoate + (7R,8S)-7,8-diammoniononanoate [RHEA:16861]

Sub-pathway: biotin from 7,8-diaminononanoate
Step 1 of 2: dethiobiotin synthase (EC 6.3.3.3). Genes: bioD (DVR12_23155, A0A3E1Y4C3)
  (7R,8S)-7,8-diammoniononanoate + CO2 + ATP = (4R,5S)-dethiobiotin + ADP + phosphate + 3 H(+) [RHEA:15805]
Step 2 of 2: biotin synthase (EC 2.8.1.6). Genes: bioB (DVR12_07735, A0A3E1YF46)
  (4R,5S)-dethiobiotin + (sulfur carrier)-SH + 2 reduced [2Fe-2S]-[ferredoxin] + 2 S-adenosyl-L-methionine = (sulfur carrier)-H + biotin + 2 5'-deoxyadenosine + 2 L-methionine + 2 oxidized [2Fe-2S]-[ferredoxin] [RHEA:22060]

Pathway: biotin biosynthesis (cofactor biosynthesis) in Chitinophaga silvatica.
